Multi-process regulation > circadian clock system > regulatory protein (FIO1)
Zea mays, MapMan bin assignment (MapMan store resource 537)

Identifier: 27.1.8
Parent bin: Multi-process regulation > circadian clock system

Genes assigned to this bin (1):
- LOC100275693 (uncharacterized LOC100275693)
